Pentose phosphate pathway - Bacteroides nordii
KEGG pathway bno00030
Organism: Bacteroides nordii (Prokaryotes > Bacteria > Bacteroidota > Bacteroides)
Projected from a reference pathway through KEGG orthologs, so not all of it need apply to this organism.
Class: Metabolism > Carbohydrate metabolism

## Pentose phosphate pathway (Pentose phosphate cycle) (module M00004, complete in this genome)
1) beta-D-Glucose 6-phosphate => D-Glucono-1,5-lactone 6-phosphate. beta-D-Glucose 6-phosphate + NADP+ <=> D-Glucono-1,5-lactone 6-phosphate + NADPH + H+ (R02736, EC 1.1.1.363, 1.1.1.49). Catalysed by glucose-6-phosphate 1-dehydrogenase: zwf (K8P02_09600). Alternatively: beta-D-Glucose 6-phosphate + NAD+ <=> D-Glucono-1,5-lactone 6-phosphate + NADH + H+ (R10907, EC 1.1.1.363). Catalysed by glucose-6-phosphate 1-dehydrogenase: zwf.
2) D-Glucono-1,5-lactone 6-phosphate => 6-Phospho-D-gluconate. D-Glucono-1,5-lactone 6-phosphate + H2O <=> 6-Phospho-D-gluconate (R02035, EC 3.1.1.31). Catalysed by 6-phosphogluconolactonase: pgl (K8P02_09595); 6-phosphogluconolactonase: K8P02_02320.
3) 6-Phospho-D-gluconate => D-Ribulose 5-phosphate. 6-Phospho-D-gluconate + NADP+ <=> D-Ribulose 5-phosphate + CO2 + NADPH + H+ (R01528, EC 1.1.1.44). Catalysed by 6-phosphogluconate dehydrogenase: gnd (K8P02_09605). Alternatively: 6-Phospho-D-gluconate + NAD+ <=> D-Ribulose 5-phosphate + CO2 + NADH + H+ (R10221, EC 1.1.1.343). Catalysed by 6-phosphogluconate dehydrogenase: gnd.
4) D-Ribulose 5-phosphate <=> D-Xylulose 5-phosphate (R01529, EC 5.1.3.1). Catalysed by ribulose-phosphate 3-epimerase: rpe (K8P02_13920).
5) From the product of step 3: D-Ribulose 5-phosphate <=> D-Ribose 5-phosphate. D-Ribose 5-phosphate <=> D-Ribulose 5-phosphate (R01056, EC 5.3.1.6). Catalysed by ribose 5-phosphate isomerase A: rpiA (K8P02_13205); ribose 5-phosphate isomerase B: rpiB (K8P02_04765).
6) D-Ribose 5-phosphate + D-Xylulose 5-phosphate <=> Sedoheptulose 7-phosphate + D-Glyceraldehyde 3-phosphate. Sedoheptulose 7-phosphate + D-Glyceraldehyde 3-phosphate <=> D-Ribose 5-phosphate + D-Xylulose 5-phosphate (R01641, EC 2.2.1.1). Catalysed by transketolase: K8P02_04770.
7) Sedoheptulose 7-phosphate + D-Glyceraldehyde 3-phosphate <=> D-Erythrose 4-phosphate + D-Fructose 6-phosphate (R08575, EC 2.2.1.2). Catalysed by transaldolase: fsa (K8P02_11880).
8) D-Erythrose 4-phosphate + D-Xylulose 5-phosphate <=> D-Fructose 6-phosphate + D-Glyceraldehyde 3-phosphate. D-Fructose 6-phosphate + D-Glyceraldehyde 3-phosphate <=> D-Erythrose 4-phosphate + D-Xylulose 5-phosphate (R01067, EC 2.2.1.1). Catalysed by transketolase: K8P02_04770.
9) D-Fructose 6-phosphate <=> alpha-D-Glucose 6-phosphate. alpha-D-Glucose 6-phosphate <=> D-Fructose 6-phosphate (R13199, EC 5.3.1.9). Catalysed by glucose-6-phosphate isomerase: K8P02_13565; glucose-6-phosphate isomerase, archaeal: K8P02_10760, K8P02_10775.
10) alpha-D-Glucose 6-phosphate <=> beta-D-Glucose 6-phosphate (R02739, EC 5.3.1.9). Catalysed by glucose-6-phosphate isomerase: K8P02_13565; glucose-6-phosphate isomerase, archaeal: K8P02_10760, K8P02_10775.

## Formaldehyde assimilation, ribulose monophosphate pathway (module M00345, partly present)
1) D-Ribulose 5-phosphate + Formaldehyde <=> D-arabino-Hex-3-ulose 6-phosphate. Reaction R05338. No gene is listed for this step.
2) D-arabino-Hex-3-ulose 6-phosphate <=> D-Fructose 6-phosphate. Reaction R05339. No gene is listed for this step.
3) D-Fructose 6-phosphate => D-Fructose 1,6-bisphosphate. ATP + D-Fructose 6-phosphate <=> ADP + D-Fructose 1,6-bisphosphate (R00756, EC 2.7.1.11). Catalysed by 6-phosphofructokinase 1: pfkA (K8P02_01395); ATP-dependent phosphofructokinase / diphosphate-dependent phosphofructokinase: K8P02_19265.
4) D-Fructose 1,6-bisphosphate <=> D-Glyceraldehyde 3-phosphate. D-Fructose 1,6-bisphosphate <=> Glycerone phosphate + D-Glyceraldehyde 3-phosphate (R01068, EC 4.1.2.13). Catalysed by fructose-bisphosphate aldolase, class II: K8P02_12335; fructose-bisphosphate aldolase, class I: K8P02_11905.

## Further reactions
- 2-Dehydro-3-deoxy-6-phospho-D-gluconate <=> D-Glyceraldehyde 3-phosphate + Pyruvate (R05605, EC 4.1.2.14). Catalysed by 2-dehydro-3-deoxyphosphogluconate aldolase / (4S)-4-hydroxy-2-oxoglutarate aldolase: K8P02_06155.
- D-Ribose 5-phosphate <=> 5-Phospho-alpha-D-ribose 1-diphosphate. ATP + D-Ribose 5-phosphate <=> AMP + 5-Phospho-alpha-D-ribose 1-diphosphate (R01049, EC 2.7.6.1). Catalysed by ribose-phosphate pyrophosphokinase: K8P02_08160.
- 2-Dehydro-3-deoxy-D-gluconate => 2-Dehydro-3-deoxy-6-phospho-D-gluconate. ATP + 2-Dehydro-3-deoxy-D-gluconate <=> ADP + 2-Dehydro-3-deoxy-6-phospho-D-gluconate (R01541, EC 2.7.1.45). Catalysed by 2-dehydro-3-deoxygluconokinase: K8P02_04065, K8P02_06145.
- D-Fructose 6-phosphate <=> D-Fructose 1,6-bisphosphate. Diphosphate + D-Fructose 6-phosphate <=> Orthophosphate + D-Fructose 1,6-bisphosphate (R00764, EC 2.7.1.90). Catalysed by diphosphate-dependent phosphofructokinase: K8P02_04635; ATP-dependent phosphofructokinase / diphosphate-dependent phosphofructokinase: K8P02_19265.
- D-Fructose 1,6-bisphosphate => D-Fructose 6-phosphate. D-Fructose 1,6-bisphosphate + H2O <=> D-Fructose 6-phosphate + Orthophosphate (R00762, EC 3.1.3.11). Catalysed by fructose-1,6-bisphosphatase III: K8P02_09645.
- alpha-D-Glucose 6-phosphate <=> beta-D-Fructose 6-phosphate (R02740, EC 5.3.1.9). Catalysed by glucose-6-phosphate isomerase: K8P02_13565; glucose-6-phosphate isomerase, archaeal: K8P02_10760, K8P02_10775.
- alpha-D-Ribose 1-phosphate <=> D-Ribose 5-phosphate (R01057, EC 5.4.2.2). Catalysed by phosphoglucomutase: K8P02_11405.
- 2-Deoxy-D-ribose 5-phosphate <=> D-Glyceraldehyde 3-phosphate. 2-Deoxy-D-ribose 5-phosphate <=> D-Glyceraldehyde 3-phosphate + Acetaldehyde (R01066, EC 4.1.2.4). Catalysed by deoxyribose-phosphate aldolase: deoC (K8P02_18815).

## Modules complete in this genome
- Pentose phosphate pathway (Pentose phosphate cycle) (M00004)
- PRPP biosynthesis, ribose-5P => PRPP (M00005)
- Pentose phosphate pathway, oxidative phase, glucose-6P => ribulose-5P (M00006)
- Pentose phosphate pathway, non-oxidative phase, fructose-6P => ribose-5P (M00007)
- Galacturonate degradation, bacteria, galacturonate => pyruvate + glyceraldehyde-3P (M00631)
